Organism: Streptomyces dangxiongensis. Proteins placed by automatic annotation (unreviewed entries).

Sub-pathway: phosphatidylethanolamine from CDP-diacylglycerol
Step 2 of 2: phosphatidylserine decarboxylase (EC 4.1.1.65). Genes: psd (D9753_06060, A0A3G2J8F9)
  a 1,2-diacyl-sn-glycero-3-phospho-L-serine + H(+) = a 1,2-diacyl-sn-glycero-3-phosphoethanolamine + CO2 [RHEA:20828]

Pathway: phosphatidylethanolamine biosynthesis (phospholipid metabolism) in Streptomyces dangxiongensis.
